AMP biosynthesis via de novo pathway in Limihaloglobus sulfuriphilus

Class: Purine metabolism. Proteins placed by automatic annotation (unreviewed entries).

Sub-pathway: AMP from IMP
Step 1 of 2: adenylosuccinate synthase (EC 6.3.4.4). Genes: purA (SMSP2_00268, A0A1Q2MB83)
  IMP + L-aspartate + GTP = N(6)-(1,2-dicarboxyethyl)-AMP + GDP + phosphate + 2 H(+) [RHEA:15753]
Step 2 of 2: adenylosuccinate lyase (EC 4.3.2.2). Genes: purB (SMSP2_00532, A0A1Q2MBZ9)
  N(6)-(1,2-dicarboxyethyl)-AMP = fumarate + AMP [RHEA:16853]
  (2S)-2-[5-amino-1-(5-phospho-beta-D-ribosyl)imidazole-4-carboxamido]succinate = 5-amino-1-(5-phospho-beta-D-ribosyl)imidazole-4-carboxamide + fumarate [RHEA:23920]
